AGORA2 Lachnospiraceae nov ERR2221285: Nucleotide interconversion
Organism: Lachnospiraceae nov ERR2221285
54 reactions and 63 genes.
Reactions are grouped by the subsystem they have in other AGORA2 strains.

reaction | equation | compartment | EC | gene rule | PMID
23PDE2: 2,3-Cyclic UMP 3-nucleotidohydrolase | 2,3-cyclic UMP(1-) + H2O -> 3-UMP(2-) + H+ | cytoplasm | 3.1.4.16 | ERR2221285.contigs.RAST.CDS.1498 | -
23PDE4: 2,3-Cyclic CMP 3-nucleotidohydrolase | 2,3-Cyclic CMP + H2O -> 3-cmp + H+ | cytoplasm | 3.1.4.16 | ERR2221285.contigs.RAST.CDS.1498 | -
23PDE7: 2,3-Cyclic AMP 3-nucleotidohydrolase | 2,3-Cyclic AMP + H2O -> 3-AMP(2-) + H+ | cytoplasm | 3.1.4.16 | ERR2221285.contigs.RAST.CDS.1498 | -
23PDE9: 2,3-Cyclic GMP 3-nucleotidohydrolase | 2,3-Cyclic GMP + H2O -> 3-GMP + H+ | cytoplasm | 3.1.4.16 | ERR2221285.contigs.RAST.CDS.1498 | -
ADK1: Adenylate Kinase | AMP + ATP <-> 2 ADP | cytoplasm | 2.7.4.3 | ERR2221285.contigs.RAST.CDS.6504 | -
ADNCYC: Adenylate Cyclase | ATP -> 3,5-cyclic AMP(1-) + Diphosphate | cytoplasm | 4.6.1.1 | ERR2221285.contigs.RAST.CDS.4351 or ERR2221285.contigs.RAST.CDS.4351 | -
ADPRDP: ADPribose Diphosphatase | ADPribose + H2O -> AMP + 2 H+ + alpha-D-Ribose 5-phosphate | cytoplasm | 3.6.1.13 | ERR2221285.contigs.RAST.CDS.3893 or ERR2221285.contigs.RAST.CDS.3761 or ERR2221285.contigs.RAST.CDS.6165 | -
ADSS: Adenylosuccinate Synthase | L-aspartate + GTP + IMP -> N6-(1,2-Dicarboxyethyl)-AMP + GDP + 2 H+ + phosphate | cytoplasm | 6.3.4.4 | ERR2221285.contigs.RAST.CDS.5051 or ERR2221285.contigs.RAST.CDS.5648 | -
BPNT: 3, 5-Bisphosphate Nucleotidase | H2O + adenosine 3,5-bismonophosphate(4-) -> AMP + phosphate | cytoplasm | 3.1.3.7, 3.1.3.97 | - | -
CYTDK1: ATPcytidine 5-Phosphotransferase | ATP + Cytidine -> ADP + CMP + H+ | cytoplasm | 2.7.1.213, 2.7.1.48 | ERR2221285.contigs.RAST.CDS.3632 or ERR2221285.contigs.RAST.CDS.1742 | -
CYTDK2: cytidine kinase (GTP) | Cytidine + GTP -> CMP + GDP + H+ | cytoplasm | 2.7.1.213, 2.7.1.48 | ERR2221285.contigs.RAST.CDS.3632 or ERR2221285.contigs.RAST.CDS.1742 | -
CYTDK3: ITPcytidine 5-phosphotransferase | Cytidine + ITP(3-) -> CMP + H+ + IDP(3-) | cytoplasm | 2.7.4.14 | ERR2221285.contigs.RAST.CDS.4789 or ERR2221285.contigs.RAST.CDS.3772 or ERR2221285.contigs.RAST.CDS.388 or ERR2221285.contigs.RAST.CDS.4284 or ERR2221285.contigs.RAST.CDS.1314 or ERR2221285.contigs.RAST.CDS.2049 or ERR2221285.contigs.RAST.CDS.5294 | -
CYTK1: Cytidylate Kinase (CMP) | ATP + CMP <-> ADP + CDP | cytoplasm | 2.7.4.14, 2.7.4.25 | ERR2221285.contigs.RAST.CDS.4789 or ERR2221285.contigs.RAST.CDS.388 or ERR2221285.contigs.RAST.CDS.3772 or ERR2221285.contigs.RAST.CDS.4284 or ERR2221285.contigs.RAST.CDS.5294 or ERR2221285.contigs.RAST.CDS.1314 or ERR2221285.contigs.RAST.CDS.2049 | -
RNDR3: Ribonucleoside-Diphosphate Reductase (CDP) | CDP + Reduced thioredoxin -> dCDP + H2O + Oxidized thioredoxin | cytoplasm | 1.17.4.1 | ERR2221285.contigs.RAST.CDS.6299 or ERR2221285.contigs.RAST.CDS.6300 | -
CYTK2: Cytidylate Kinase (dCMP) | ATP + dCMP <-> ADP + dCDP | cytoplasm | 2.7.4.13, 2.7.4.14, 2.7.4.25 | ERR2221285.contigs.RAST.CDS.4789 or ERR2221285.contigs.RAST.CDS.388 or ERR2221285.contigs.RAST.CDS.3772 or ERR2221285.contigs.RAST.CDS.4284 or ERR2221285.contigs.RAST.CDS.5294 or ERR2221285.contigs.RAST.CDS.2049 or ERR2221285.contigs.RAST.CDS.1314 | -
DGK1: Deoxyguanylate Kinase (dGMP:ATP) | ATP + dGMP <-> ADP + dGDP | cytoplasm | 2.7.4.12, 2.7.4.13, 2.7.4.8 | ERR2221285.contigs.RAST.CDS.3613 or ERR2221285.contigs.RAST.CDS.2320 | -
DURIPP: Deoxyuridine Phosphorylase | Deoxyuridine + phosphate <-> 2-Deoxy-D-ribose 1-phosphate + uracil | cytoplasm | 2.4.2.1, 2.4.2.2, 2.4.2.3, 2.4.2.4 | ERR2221285.contigs.RAST.CDS.6371 or ERR2221285.contigs.RAST.CDS.4274 or ERR2221285.contigs.RAST.CDS.3157 or ERR2221285.contigs.RAST.CDS.1525 or ERR2221285.contigs.RAST.CDS.746 or ERR2221285.contigs.RAST.CDS.2500 or ERR2221285.contigs.RAST.CDS.1793 | -
IMPD: IMP Dehydrogenase | H2O + IMP + NAD+ -> H+ + NADH + Xanthosine 5-phosphate | cytoplasm | 1.1.1.205 | ERR2221285.contigs.RAST.CDS.872 or ERR2221285.contigs.RAST.CDS.593 or ERR2221285.contigs.RAST.CDS.1085 | -
GMPS2: GMP Synthase | ATP + L-glutamine + H2O + Xanthosine 5-phosphate -> AMP + L-glutamate + GMP + 2 H+ + Diphosphate | cytoplasm | 6.3.5.2 | ERR2221285.contigs.RAST.CDS.1363 or ERR2221285.contigs.RAST.CDS.5637 or ERR2221285.contigs.RAST.CDS.4382 | -
GK1: Guanylate Kinase (GMP:ATP) | ATP + GMP <-> ADP + GDP | cytoplasm | 2.7.4.8 | ERR2221285.contigs.RAST.CDS.2320 or ERR2221285.contigs.RAST.CDS.3613 | -
GK2: guanylate kinase (GMPdATP) | dATP + GMP <-> dADP + GDP | cytoplasm | 2.7.4.8 | ERR2221285.contigs.RAST.CDS.2320 or ERR2221285.contigs.RAST.CDS.3613 | -
r0345: ATP:AMP Phosphotransferase Ec:2.7.4.11 | ATP + dAMP(2-) <-> ADP + dADP | cytoplasm | 2.7.4.11 | ERR2221285.contigs.RAST.CDS.6504 | -
NTD9: 5-Nucleotidase (GMP) | GMP + H2O -> Guanosine + phosphate | cytoplasm | 3.1.3.5 | ERR2221285.contigs.RAST.CDS.47 | -
GNNUC: Guanosine ribohydrolase | Guanosine + H2O -> Guanine + D-ribose | cytoplasm | 3.2.2.1 | ERR2221285.contigs.RAST.CDS.2489 or ERR2221285.contigs.RAST.CDS.2438 or ERR2221285.contigs.RAST.CDS.4473 or ERR2221285.contigs.RAST.CDS.4472 or ERR2221285.contigs.RAST.CDS.1517 or ERR2221285.contigs.RAST.CDS.1518 | -
NTD10: 5-Nucleotidase (XMP) | H2O + Xanthosine 5-phosphate -> phosphate + xanthosine | cytoplasm | 3.1.3.5 | ERR2221285.contigs.RAST.CDS.47 | -
PUNP7: Purine-Nucleoside Phosphorylase (Xanthosine) | phosphate + xanthosine <-> alpha-D-Ribose 1-phosphate + Xanthine | cytoplasm | 2.4.2.-, 2.4.2.1 | ERR2221285.contigs.RAST.CDS.2500 or ERR2221285.contigs.RAST.CDS.6371 or ERR2221285.contigs.RAST.CDS.4274 or ERR2221285.contigs.RAST.CDS.3157 or ERR2221285.contigs.RAST.CDS.1525 or ERR2221285.contigs.RAST.CDS.746 | -
PUNP1: Purine-Nucleoside Phosphorylase (Adenosine) | Adenosine + phosphate <-> Adenine + alpha-D-Ribose 1-phosphate | cytoplasm | 2.4.2.1 | ERR2221285.contigs.RAST.CDS.746 or ERR2221285.contigs.RAST.CDS.1525 or ERR2221285.contigs.RAST.CDS.3157 or ERR2221285.contigs.RAST.CDS.6371 or ERR2221285.contigs.RAST.CDS.4274 or ERR2221285.contigs.RAST.CDS.2500 | -
ADD: adenine deaminase | Adenine + H2O + H+ -> Hypoxanthine + Ammonium | cytoplasm | 3.5.4.2 | ERR2221285.contigs.RAST.CDS.6370 or ERR2221285.contigs.RAST.CDS.4949 | -
HXAND: hypoxanthine dehydrogenase | H2O + Hypoxanthine + NAD+ -> H+ + NADH + Xanthine | cytoplasm | 1.17.1.4 | ERR2221285.contigs.RAST.CDS.6397 or ERR2221285.contigs.RAST.CDS.6396 or ERR2221285.contigs.RAST.CDS.247 or ERR2221285.contigs.RAST.CDS.3825 or ERR2221285.contigs.RAST.CDS.215 or ERR2221285.contigs.RAST.CDS.246 or ERR2221285.contigs.RAST.CDS.3827 or ERR2221285.contigs.RAST.CDS.6395 or ERR2221285.contigs.RAST.CDS.215 or ERR2221285.contigs.RAST.CDS.3826 or ERR2221285.contigs.RAST.CDS.245 | -
XTSNH: Xanthosine hydrolase | H2O + xanthosine -> D-ribose + Xanthine | cytoplasm | 3.2.2.8 | ERR2221285.contigs.RAST.CDS.4472 or ERR2221285.contigs.RAST.CDS.1518 or ERR2221285.contigs.RAST.CDS.1517 or ERR2221285.contigs.RAST.CDS.2438 or ERR2221285.contigs.RAST.CDS.2489 or ERR2221285.contigs.RAST.CDS.4473 | -
INSH: Inosine hydrolase | H2O + Inosine -> Hypoxanthine + D-ribose | cytoplasm | 3.2.2.8 | ERR2221285.contigs.RAST.CDS.4472 or ERR2221285.contigs.RAST.CDS.1517 or ERR2221285.contigs.RAST.CDS.1518 or ERR2221285.contigs.RAST.CDS.2489 or ERR2221285.contigs.RAST.CDS.2438 or ERR2221285.contigs.RAST.CDS.4473 | -
NDPK1: Nucleoside-Diphosphate Kinase (ATP:GDP) | ATP + GDP <-> ADP + GTP | cytoplasm | 2.7.4.6 | - | -
NDPK2: Nucleoside-Diphosphate Kinase (ATP:UDP) | ATP + UDP <-> ADP + UTP | cytoplasm | 2.7.4.6 | - | -
CTPS1: CTP Synthase (NH3) | ATP + Ammonium + UTP -> ADP + CTP + 2 H+ + phosphate | cytoplasm | 6.3.4.2 | ERR2221285.contigs.RAST.CDS.3788 | -
DCTPD2: dCTP deaminase | CTP + H2O + H+ -> Ammonium + UTP | cytoplasm | 3.5.4.13 | ERR2221285.contigs.RAST.CDS.3217 | -
CYTDK4: UTPcytidine 5-phosphotransferase | Cytidine + UTP -> CMP + H+ + UDP | cytoplasm | 2.7.1.48 | ERR2221285.contigs.RAST.CDS.3632 or ERR2221285.contigs.RAST.CDS.1742 | -
RNTR4: ribonucleoside-triphosphate reductase (UTP) | Reduced thioredoxin + UTP -> dUTP + H2O + Oxidized thioredoxin | cytoplasm | 1.17.4.2 | ERR2221285.contigs.RAST.CDS.864 or ERR2221285.contigs.RAST.CDS.4124 or ERR2221285.contigs.RAST.CDS.3213 | -
RNTR3: ribonucleoside-triphosphate reductase (CTP) | CTP + Reduced thioredoxin -> dCTP + H2O + Oxidized thioredoxin | cytoplasm | 1.17.4.2 | ERR2221285.contigs.RAST.CDS.864 or ERR2221285.contigs.RAST.CDS.4124 or ERR2221285.contigs.RAST.CDS.3213 | -
DCTPD: dCTP deaminase | dCTP + H2O + H+ -> dUTP + Ammonium | cytoplasm | 3.5.4.13 | ERR2221285.contigs.RAST.CDS.3217 | -
NTD6: 5-Nucleotidase (dAMP) | dAMP(2-) + H2O -> 2-deoxyadenosine + phosphate | cytoplasm | 3.1.3.5, 3.1.3.89 | ERR2221285.contigs.RAST.CDS.47 | -
DADA: Deoxyadenosine Deaminase | 2-deoxyadenosine + H2O + H+ -> Deoxyinosine + Ammonium | cytoplasm | 3.5.4.4 | ERR2221285.contigs.RAST.CDS.4931 or ERR2221285.contigs.RAST.CDS.6137 | -
NTD7: 5-Nucleotidase (AMP) | AMP + H2O -> Adenosine + phosphate | cytoplasm | 3.1.3.5 | ERR2221285.contigs.RAST.CDS.47 | -
NTD8: 5-Nucleotidase (dGMP) | dGMP + H2O -> Deoxyguanosine + phosphate | cytoplasm | 3.1.3.5, 3.1.3.89 | ERR2221285.contigs.RAST.CDS.47 | -
RNDR1: Ribonucleoside-Diphosphate Reductase (ADP) | ADP + Reduced thioredoxin -> dADP + H2O + Oxidized thioredoxin | cytoplasm | 1.17.4.1 | ERR2221285.contigs.RAST.CDS.6299 or ERR2221285.contigs.RAST.CDS.6300 | -
RNDR2: Ribonucleoside-Diphosphate Reductase (GDP) | GDP + Reduced thioredoxin -> dGDP + H2O + Oxidized thioredoxin | cytoplasm | 1.17.4.1 | ERR2221285.contigs.RAST.CDS.6299 or ERR2221285.contigs.RAST.CDS.6300 | -
RNDR4: Ribonucleoside-Diphosphate Reductase (UDP) | Reduced thioredoxin + UDP -> dUDP + H2O + Oxidized thioredoxin | cytoplasm | 1.17.4.1 | ERR2221285.contigs.RAST.CDS.6299 or ERR2221285.contigs.RAST.CDS.6300 | -
RNTR1: ribonucleoside-triphosphate reductase (ATP) | ATP + Reduced thioredoxin -> dATP + H2O + Oxidized thioredoxin | cytoplasm | 1.17.4.2 | ERR2221285.contigs.RAST.CDS.3213 or ERR2221285.contigs.RAST.CDS.4124 or ERR2221285.contigs.RAST.CDS.864 | -
RNTR2: ribonucleoside-triphosphate reductase (GTP) | GTP + Reduced thioredoxin -> dGTP + H2O + Oxidized thioredoxin | cytoplasm | 1.17.4.2 | ERR2221285.contigs.RAST.CDS.3213 or ERR2221285.contigs.RAST.CDS.864 or ERR2221285.contigs.RAST.CDS.4124 | -
NTPTP1: Nucleoside triphosphate tripolyhydrolase | dGTP + H2O -> Deoxyguanosine + triphosphate(5-) | cytoplasm | 3.1.5.1 | ERR2221285.contigs.RAST.CDS.1747 or ERR2221285.contigs.RAST.CDS.6481 | -
ADK2: adenylate kinase (Inorganic triphosphate) | AMP + triphosphate(5-) <-> ADP + Diphosphate | cytoplasm | 2.7.4.3 | ERR2221285.contigs.RAST.CDS.6504 | -
TMDS: Thymidylate Synthase | dUMP + 5,10-Methylenetetrahydrofolate -> 7,8-Dihydrofolate + dTMP | cytoplasm | 2.1.1.45 | ERR2221285.contigs.RAST.CDS.1327 | -
DTMPK: DTMP Kinase | ATP + dTMP -> ADP + dTDP | cytoplasm | 2.7.4.12, 2.7.4.13, 2.7.4.9 | - | -
NDPK4: Nucleoside-Diphosphate Kinase (ATP:dTDP) | ATP + dTDP <-> ADP + dTTP | cytoplasm | 2.7.4.6 | - | -
UMPK: UMP Kinase | ATP + UMP <-> ADP + UDP | cytoplasm | 2.7.4.14, 2.7.4.22, 2.7.4.4 | - | -

Genes: ERR2221285.contigs.RAST.CDS.1498, ERR2221285.contigs.RAST.CDS.6370, ERR2221285.contigs.RAST.CDS.4949, ERR2221285.contigs.RAST.CDS.6504, ERR2221285.contigs.RAST.CDS.4351, ERR2221285.contigs.RAST.CDS.3893, ERR2221285.contigs.RAST.CDS.3761, ERR2221285.contigs.RAST.CDS.6165, ERR2221285.contigs.RAST.CDS.5051, ERR2221285.contigs.RAST.CDS.5648, ERR2221285.contigs.RAST.CDS.3788, ERR2221285.contigs.RAST.CDS.3632, ERR2221285.contigs.RAST.CDS.1742, ERR2221285.contigs.RAST.CDS.4789, ERR2221285.contigs.RAST.CDS.3772, ERR2221285.contigs.RAST.CDS.388, ERR2221285.contigs.RAST.CDS.4284, ERR2221285.contigs.RAST.CDS.1314, ERR2221285.contigs.RAST.CDS.2049, ERR2221285.contigs.RAST.CDS.5294, ERR2221285.contigs.RAST.CDS.4931, ERR2221285.contigs.RAST.CDS.6137, ERR2221285.contigs.RAST.CDS.3217, ERR2221285.contigs.RAST.CDS.3613, ERR2221285.contigs.RAST.CDS.2320, ERR2221285.contigs.RAST.CDS.6371, ERR2221285.contigs.RAST.CDS.4274, ERR2221285.contigs.RAST.CDS.3157, ERR2221285.contigs.RAST.CDS.1525, ERR2221285.contigs.RAST.CDS.746, ERR2221285.contigs.RAST.CDS.2500, ERR2221285.contigs.RAST.CDS.1793, ERR2221285.contigs.RAST.CDS.1363, ERR2221285.contigs.RAST.CDS.5637, ERR2221285.contigs.RAST.CDS.4382, ERR2221285.contigs.RAST.CDS.2489, ERR2221285.contigs.RAST.CDS.2438, ERR2221285.contigs.RAST.CDS.4473, ERR2221285.contigs.RAST.CDS.4472, ERR2221285.contigs.RAST.CDS.1517, ERR2221285.contigs.RAST.CDS.1518, ERR2221285.contigs.RAST.CDS.6397, ERR2221285.contigs.RAST.CDS.6396, ERR2221285.contigs.RAST.CDS.247, ERR2221285.contigs.RAST.CDS.3825, ERR2221285.contigs.RAST.CDS.215, ERR2221285.contigs.RAST.CDS.246, ERR2221285.contigs.RAST.CDS.3827, ERR2221285.contigs.RAST.CDS.6395, ERR2221285.contigs.RAST.CDS.3826, ERR2221285.contigs.RAST.CDS.245, ERR2221285.contigs.RAST.CDS.872, ERR2221285.contigs.RAST.CDS.593, ERR2221285.contigs.RAST.CDS.1085, ERR2221285.contigs.RAST.CDS.47, ERR2221285.contigs.RAST.CDS.1747, ERR2221285.contigs.RAST.CDS.6481, ERR2221285.contigs.RAST.CDS.6299, ERR2221285.contigs.RAST.CDS.6300, ERR2221285.contigs.RAST.CDS.3213, ERR2221285.contigs.RAST.CDS.4124, ERR2221285.contigs.RAST.CDS.864, ERR2221285.contigs.RAST.CDS.1327